Glutathione biosynthesis in Brucella thiophenivorans

Class: Sulfur metabolism. Proteins placed by automatic annotation (unreviewed entries).

Sub-pathway: glutathione from L-cysteine and L-glutamate
Step 2 of 2: glutathione synthase (EC 6.3.2.3). Genes: gshB (CEV31_1158, A0A256FYC7)
  gamma-L-glutamyl-L-cysteine + glycine + ATP = glutathione + ADP + phosphate + H(+) [RHEA:13557]
